AMP biosynthesis via de novo pathway in Archaeoglobus veneficus SNP6

Class: Purine metabolism. Proteins placed by automatic annotation (unreviewed entries).

Sub-pathway: AMP from IMP
Step 1 of 2: adenylosuccinate synthase (EC 6.3.4.4). Genes: purA (Arcve_2141, F2KSY6)
  IMP + L-aspartate + GTP = N(6)-(1,2-dicarboxyethyl)-AMP + GDP + phosphate + 2 H(+) [RHEA:15753]
Step 2 of 2: adenylosuccinate lyase (EC 4.3.2.2). Genes: Arcve_1087 (F2KT67)
  N(6)-(1,2-dicarboxyethyl)-AMP = fumarate + AMP [RHEA:16853]
  (2S)-2-[5-amino-1-(5-phospho-beta-D-ribosyl)imidazole-4-carboxamido]succinate = 5-amino-1-(5-phospho-beta-D-ribosyl)imidazole-4-carboxamide + fumarate [RHEA:23920]
